chitin degradation to ethanol in Hypericibacter adhaerens
Subsystem of Hypericibacter-adhaerens (paromita98/RECONSTRUCTION-OF-GENOME-SCALE-METABOLIC-MODEL), a genome-scale metabolic model of Hypericibacter adhaerens. It holds 6 reactions and 8 genes.

reaction | equation | compartment | EC | gene rule | PMID
rxn00162_c0: oxaloacetate carboxy-lyase (pyruvate-forming) | H+ + Oxaloacetate → CO2 + Pyruvate | cytosol | 1.1.1.40 | NZ_CP042582_1_2116166_2117368 or NZ_CP042582_1_4633304_4632132 or NZ_CP042582_1_5497400_5498599 | -
rxn00175_c0: Acetate:CoA ligase (AMP-forming) | ATP + CoA + Acetate → PPi + H+ + AMP + Acetyl-CoA | cytosol | 6.2.1.1 | NZ_CP042582_1_4419776_4417920 or NZ_CP042582_1_5473348_5471387 or NZ_CP042582_1_5735151_5733220 | -
rxn00330_c0: acetyl-CoA:glyoxylate C-acetyltransferase (thioester-hydrolysing, carboxymethyl-forming) | H2O + Glyoxalate + Acetyl-CoA → H+ + CoA + L-Malate | cytosol | 2.3.3.9, 4.1.3.2 | - | -
rxn00159_c0: (S)-malate:NAD+ oxidoreductase (decarboxylating) | NAD + L-Malate → CO2 + Pyruvate + NADH | cytosol | 1.1.1.38 | NZ_CP042582_1_2116202_2117374 or NZ_CP042582_1_4633304_4632132 or NZ_CP042582_1_5497379_5498635 | -
rxn00226_c0: ATP:acetate adenylyltransferase | ATP + Acetate → PPi + Acetyl adenylate | cytosol | 6.2.1.1 | NZ_CP042582_1_4419776_4417920 or NZ_CP042582_1_5473348_5471387 or NZ_CP042582_1_5735151_5733220 | -
rxn00176_c0: acetyl adenylate:CoA acetyltransferase | CoA + Acetyl adenylate → H+ + AMP + Acetyl-CoA | cytosol | 6.2.1.1 | NZ_CP042582_1_4419776_4417920 or NZ_CP042582_1_5473348_5471387 or NZ_CP042582_1_5735151_5733220 | -